Purine salvage in Luteitalea pratensis DSM 100886

Genome GCF_001618865.1 (Acidobacteriota); 3 of 5 orthologous groups present.

- XapA, Purine nucleoside phosphorylase (COG0005; EC 2.4.2.1): LuPra_RS22235 (WP_110172783.1, 287 aa), LuPra_RS23680 (WP_110173047.1, 278 aa)
  (1) a purine D-ribonucleoside + phosphate = a purine nucleobase + alpha-D-ribose 1-phosphate. (2) a purine 2'-deoxy-D-ribonucleoside + phosphate = a purine nucleobase + 2-deoxy-alpha-D-ribose 1-phosphate
- Apt, Adenine/guanine phosphoribosyltransferases (COG0503; EC 2.4.2.7): LuPra_RS18350 (WP_110172090.1, 175 aa)
  AMP + diphosphate = 5-phospho-alpha-D-ribose 1-diphosphate + adenine
- HptA, Hypoxanthine-guanine phosphoribosyltransferase (COG0634; EC 2.4.2.8): LuPra_RS16255 (WP_110171713.1, 181 aa)
  IMP + diphosphate = hypoxanthine + 5-phospho-alpha-D-ribose 1-diphosphate
Not found in this genome: DeoD (COG0813), Hpt1 (COG2236)
